Organism: Punica granatum
Source: MapMan bin assignment (PLAZA 5.0)

Genes assigned to this bin (3):
- PGR142G4392
- PGR142G4042
- PGR142G1555

MapMan bin: Solute transport > carrier-mediated transport > APC superfamily > AAAP family > proline transporter (ProT)
Identifier: 24.2.3.4.3
Parent bin: Solute transport > carrier-mediated transport > APC superfamily > AAAP family
